DNA damage response > homologous recombination repair (HR) > single-strand annealing (SSA) pathway
Brassica oleracea, MapMan bin assignment (PLAZA 5.0)

Identifier: 14.3.8
Parent bin: DNA damage response > homologous recombination repair (HR)
Child terms with annotated genes: DNA damage response > homologous recombination repair (HR) > single-strand annealing (SSA) pathway > protein factor (RAD51B) (1); DNA damage response > homologous recombination repair (HR) > single-strand annealing (SSA) pathway > protein factor (RAD51D) (1); DNA damage response > homologous recombination repair (HR) > single-strand annealing (SSA) pathway > protein factor (XRCC2) (1)

DNA damage response > homologous recombination repair (HR) > single-strand annealing (SSA) pathway > protein factor (RAD51B) (1):
BolC4t27295H

DNA damage response > homologous recombination repair (HR) > single-strand annealing (SSA) pathway > protein factor (RAD51D) (1):
- BolC8t47130H

DNA damage response > homologous recombination repair (HR) > single-strand annealing (SSA) pathway > protein factor (XRCC2) (1):
- BolC9t53889H
